Vesicle trafficking > multi-pathway trafficking regulation > target membrane fusion > SNARE membrane fusion complexes > Qb-type SNARE components
Glycine max, MapMan bin assignment (MapMan store resource 533)

Identifier: 22.5.3.1.2
Parent bin: Vesicle trafficking > multi-pathway trafficking regulation > target membrane fusion > SNARE membrane fusion complexes
Child terms with annotated genes: Vesicle trafficking > multi-pathway trafficking regulation > target membrane fusion > SNARE membrane fusion complexes > Qb-type SNARE components > VTI-group component (7); Vesicle trafficking > multi-pathway trafficking regulation > target membrane fusion > SNARE membrane fusion complexes > Qb-type SNARE components > membrin-group component (3); Vesicle trafficking > multi-pathway trafficking regulation > target membrane fusion > SNARE membrane fusion complexes > Qb-type SNARE components > GOS-group component (5); Vesicle trafficking > multi-pathway trafficking regulation > target membrane fusion > SNARE membrane fusion complexes > Qb-type SNARE components > NPSN-group component (4); Vesicle trafficking > multi-pathway trafficking regulation > target membrane fusion > SNARE membrane fusion complexes > Qb-type SNARE components > Sec20-group component (2)

Vesicle trafficking > multi-pathway trafficking regulation > target membrane fusion > SNARE membrane fusion complexes > Qb-type SNARE components > VTI-group component (7):
- LOC100816145 (vesicle transport v-SNARE 13-like)
- glyma.04g166200
- LOC100786259 (vesicle transport v-SNARE 11)
- LOC100801744 (vesicle transport v-SNARE 13-like)
- LOC100815385 (vesicle transport v-SNARE 13-like)
- LOC100500007 (uncharacterized LOC100500007)
- LOC100527319 (vesicle transport v-SNARE family protein)

Vesicle trafficking > multi-pathway trafficking regulation > target membrane fusion > SNARE membrane fusion complexes > Qb-type SNARE components > membrin-group component (3):
- glyma.02g282800
- LOC100780765 (membrin-11)
- LOC100803902 (membrin-11-like)

Vesicle trafficking > multi-pathway trafficking regulation > target membrane fusion > SNARE membrane fusion complexes > Qb-type SNARE components > GOS-group component (5):
glyma.07g025100, GOS12, LOC100305690, LOC100500645, LOC100797885

Vesicle trafficking > multi-pathway trafficking regulation > target membrane fusion > SNARE membrane fusion complexes > Qb-type SNARE components > NPSN-group component (4):
LOC100778540, LOC100786429, LOC100795077, LOC100796579

Vesicle trafficking > multi-pathway trafficking regulation > target membrane fusion > SNARE membrane fusion complexes > Qb-type SNARE components > Sec20-group component (2):
LOC100795925, LOC100812474
